Organism: Digitaria exilis
Source: MapMan bin assignment (PLAZA 5.0)

Genes assigned to this bin (22):
Dexi2A01G0037410, Dexi3B01G0000320, Dexi3A01G0021250, Dexi3A01G0026950, Dexi3B01G0016900, Dexi5A01G0023040, Dexi3A01G0016590, Dexi7A01G0013800, Dexi7B01G0014620, DexiUA01G0027370, Dexi9A01G0038530, Dexi3B01G0027760, Dexi7A01G0023550, Dexi3B01G0021830, Dexi3A01G0000320, Dexi5A01G0002420, Dexi8A01G0000290, Dexi7B01G0024160, Dexi8B01G0000330, Dexi5B01G0023310, Dexi5B01G0002480, Dexi9B01G0037480

MapMan bin: Protein modification > phosphorylation > TKL protein kinase superfamily > LRR-VI protein kinase families > protein kinase (LRR-VI-2)
Identifier: 18.4.1.6.2
Parent bin: Protein modification > phosphorylation > TKL protein kinase superfamily > LRR-VI protein kinase families
